Organism: Chromochloris zofingiensis
Source: CzofingiensisCyc enzyme list, placed on PMN pathways by enzyme name (computationally predicted pathway/genome database)

Reactions in order:
1. glycerone phosphate + NAD(P)H + H+ => sn-glycerol 3-phosphate + NAD(P)+ (EC 1.1.1.94)
   no enzyme is linked to this step in the database
2. an acyl-[acyl-carrier protein] + sn-glycerol 3-phosphate => a 2-lysophosphatidate + a soluble [acyl-carrier protein] (EC 2.3.1.15)
   enzyme: acyl-acp:sn-glycerol-3-phosphate 1-O-acyltransferase, encoded by Cz09g31330, Cz11g03260
3. a 2-lysophosphatidate + an acyl-[acyl-carrier protein] => a phosphatidate + a soluble [acyl-carrier protein] (EC 2.3.1.51)
   no enzyme is linked to this step in the database
4. CTP + a phosphatidate + H+ => a CDP-diacylglycerol + diphosphate (EC 2.7.7.41)
   enzyme: CTP:phosphatidate cytidyltransferase, encoded by Cz01g36180, Cz01g36190, Cz02g11150, Cz10g20080
5. a CDP-diacylglycerol + sn-glycerol 3-phosphate => CMP + a phosphatidylglycerophosphate + H+ (EC 2.7.8.5)
   enzyme: phosphatidylglycerophosphate synthase, encoded by Cz01g26070
6. a phosphatidylglycerophosphate + H2O => a phosphatidylglycerol + phosphate (EC 3.1.3.27)
   enzyme: phosphatidylglycerophosphatase, encoded by Cz12g07050

Genes (8): Cz09g31330, Cz11g03260, Cz01g36180, Cz01g36190, Cz02g11150, Cz10g20080, Cz01g26070, Cz12g07050

This is the pathway phosphatidylglycerol biosynthesis I (plastidic)

Identifier: PWY4FS-7
Pathway class: Phosphatidylglycerol Biosynthesis
Sub-pathways: CDP-diacylglycerol biosynthesis II
Evidence in the reference record: computational

Summary (from the reference record of this pathway):
This pathway occurs in the plastid. Plastid envelop and thylakoid membranes are predominated by glycolipids. Phosphatidylglycerol is the the only phospholipid found in chloroplast thylakoids, and is critical for the structural and functional integrity of the thylakoid membranes. In this pathway, phosphatidylglycerol is assembled de novo from the newly synthesized fatty acids (acyl-ACPs) within the plastid. It is also referred as the prokaryotic pathway. In Arabidopsis, this pathway accounts for about 85% of phosphatidylglycerol in the plastid.
